Organism: Paenibacillus oralis. Proteins placed by automatic annotation (unreviewed entries).

Sub-pathway: L-valine from pyruvate
Step 1 of 4: acetolactate synthase (EC 2.2.1.6). Genes: ilvN (EHV15_17050, A0A3P3U441), ilvB (EHV15_17045, A0A3P3U4D9), ilvB (EHV15_18500, A0A3P3U522)
  2 pyruvate + H(+) = (2S)-2-acetolactate + CO2 [RHEA:25249]
Step 2 of 4: ketol-acid reductoisomerase (NADP(+)) (EC 1.1.1.86); ketol-acid reductoisomerase [NAD(P)(+)] (EC 1.1.1.383). Genes: ilvC (EHV15_17055, A0A3P3U2S6)
  (2R)-2,3-dihydroxy-3-methylbutanoate + NADP(+) = (2S)-2-acetolactate + NADPH + H(+) [RHEA:22068]
  (2R,3R)-2,3-dihydroxy-3-methylpentanoate + NADP(+) = (S)-2-ethyl-2-hydroxy-3-oxobutanoate + NADPH + H(+) [RHEA:13493]
Step 3 of 4: dihydroxy-acid dehydratase (EC 4.2.1.9). Genes: ilvD (EHV15_32055, A0A3P3UBI7)
  (2R,3R)-2,3-dihydroxy-3-methylpentanoate = (S)-3-methyl-2-oxopentanoate + H2O [RHEA:27694]
  (2R)-2,3-dihydroxy-3-methylbutanoate = 3-methyl-2-oxobutanoate + H2O [RHEA:24809]
Step 4 of 4: branched-chain-amino-acid transaminase (EC 2.6.1.42). Genes: EHV15_27270 (A0A3P3U7Q7)
  L-leucine + 2-oxoglutarate = 4-methyl-2-oxopentanoate + L-glutamate [RHEA:18321]
  L-valine + 2-oxoglutarate = 3-methyl-2-oxobutanoate + L-glutamate [RHEA:24813]
  L-isoleucine + 2-oxoglutarate = (S)-3-methyl-2-oxopentanoate + L-glutamate [RHEA:24801]
Step 4 of 4: branched-chain-amino-acid transaminase (EC 2.6.1.42). Genes: ilvE (EHV15_00015, A0A3P3TV03)
  L-valine + 2-oxoglutarate = 3-methyl-2-oxobutanoate + L-glutamate [RHEA:24813]
  L-isoleucine + 2-oxoglutarate = (S)-3-methyl-2-oxopentanoate + L-glutamate [RHEA:24801]
  L-leucine + 2-oxoglutarate = 4-methyl-2-oxopentanoate + L-glutamate [RHEA:18321]

Pathway: L-valine biosynthesis (amino-acid biosynthesis) in Paenibacillus oralis.
